Chorismate biosynthesis in Zobellia amurskyensis

Class: Metabolic intermediate biosynthesis. Proteins placed by automatic annotation (unreviewed entries).

Sub-pathway: chorismate from D-erythrose 4-phosphate and phosphoenolpyruvate
Step 3 of 7: 3-dehydroquinate dehydratase (EC 4.2.1.10). Genes: aroQ (D9O36_14355, A0A7X2ZV78)
  3-dehydroquinate = 3-dehydroshikimate + H2O [RHEA:21096]
Step 5 of 7: shikimate kinase (EC 2.7.1.71). Genes: aroK (D9O36_16500, A0A7X2ZW57)
  shikimate + ATP = 3-phosphoshikimate + ADP + H(+) [RHEA:13121]
Step 6 of 7: 3-phosphoshikimate 1-carboxyvinyltransferase (EC 2.5.1.19). Genes: aroA (D9O36_09000, A0A7X2ZT86)
  3-phosphoshikimate + phosphoenolpyruvate = 5-O-(1-carboxyvinyl)-3-phosphoshikimate + phosphate [RHEA:21256]
Step 7 of 7: chorismate synthase (EC 4.2.3.5). Genes: aroC (D9O36_00960, A0A7X2ZQ89)
  5-O-(1-carboxyvinyl)-3-phosphoshikimate = chorismate + phosphate [RHEA:21020]
